Pantoea_conspicua (RamanLab/Metabolic-Modelling-of-the-ISS-Microbiome): Glycerolipid metabolism
Organism: Pantoea conspicua
5 reactions and 14 genes.
The model file names no subsystems; reactions are grouped by the subsystem or pathway that their identifiers have in BiGG, VMH, KEGG or MetaCyc, so a group may be only a fragment of its pathway.

1. glycerol:NAD+ 2-oxidoreductase (rxn00762_c0), EC 1.1.1.6
   NAD + Glycerol <-> NADH + H+ + Glycerone  (cytosol)
   Genes: HA41_RS06065 and HA41_RS00875

2. ATP:glycerone phosphotransferase (rxn00744_c0), EC 2.7.1.29
   ATP + Glycerone <-> ADP + H+ + Glycerone-phosphate  (cytosol)
   Genes: HA41_RS00800 and HA41_RS11470 and HA41_RS09995

3. ATP:glycerol 3-phosphotransferase (rxn00615_c0), EC 2.7.1.30
   ATP + Glycerol <-> ADP + H+ + Glycerol-3-phosphate  (cytosol)
   Genes: HA41_RS05545

4. Glycerol:NAD+ oxidoreductase (rxn00763_c0), EC 1.1.1.-, 1.1.1.21, 1.1.1.1, 1.1.1.72
   NAD + Glycerol <-> NADH + H+ + D-Glyceraldehyde  (cytosol)
   Genes: HA41_RS08990 and HA41_RS19700 and HA41_RS03505 and HA41_RS09285 and HA41_RS00325 and HA41_RS17895 and HA41_RS05860

5. D-Glyceraldehyde:NAD+ oxidoreductase (rxn01286_c0), EC 1.2.1.3
   H2O + NAD + D-Glyceraldehyde -> NADH + 2 H+ + Glycerate  (cytosol)
   Genes: HA41_RS17500